A KEGG organism pathway
Organism: Rhodospirillum centenum (Prokaryotes > Bacteria > Alphaproteobacteria > Rhodospirillum)
Derived from the reference map by orthology, which does not show that the pathway is active here.

## Reaction sequence 1
1) L-Glutamate => gamma-L-Glutamyl-L-cysteine. ATP + L-Glutamate + L-Cysteine <=> ADP + Orthophosphate + gamma-L-Glutamyl-L-cysteine (R00894, EC 6.3.2.2). Catalysed by glutamate---cysteine ligase: gshA (RC1_3628).
2) gamma-L-Glutamyl-L-cysteine => Glutathione. ATP + gamma-L-Glutamyl-L-cysteine + Glycine <=> ADP + Orthophosphate + Glutathione (R00497, EC 6.3.2.3). Catalysed by glutathione synthase: gshB (RC1_2878).

## Further reactions
- 5-Oxoproline => L-Glutamate. ATP + 5-Oxoproline + 2 H2O <=> ADP + Orthophosphate + L-Glutamate (R00251, EC 3.5.2.9). Catalysed by 5-oxoprolinase (ATP-hydrolysing): RC1_0628.
- NADPH + Glutathione disulfide => NADP+ + Glutathione. 2 Glutathione + NADP+ <=> Glutathione disulfide + NADPH + H+ (R00115, EC 1.8.1.7). Catalysed by glutathione reductase (NADPH): gor (RC1_1589).
- Glutathione => Glutathione disulfide. Hydrogen peroxide + 2 Glutathione <=> Glutathione disulfide + 2 H2O (R00274, EC 1.11.1.9). Catalysed by glutathione peroxidase: RC1_1379, gpo (RC1_4045).
- Glutathione => Cys-Gly + L-Glutamate. Glutathione + H2O <=> Cys-Gly + L-Glutamate (R00494, EC 3.4.19.13). Catalysed by gamma-glutamyltranspeptidase / glutathione hydrolase: ggt (RC1_2162), ggt (RC1_3131).
- Cys-Gly => Glycine + L-Cysteine. Cys-Gly + H2O <=> L-Cysteine + Glycine (R00899, EC 3.4.11.1, 3.4.11.2). Catalysed by leucyl aminopeptidase: pepA (RC1_1566), pepB (RC1_2330); aminopeptidase N: pepN (RC1_1953).
- Glutathione + L-Amino acid => (5-L-Glutamyl)-L-amino acid + Cys-Gly. Glutathione + L-Amino acid <=> Cys-Gly + (5-L-Glutamyl)-L-amino acid (R01262, EC 2.3.2.2). Catalysed by gamma-glutamyltranspeptidase / glutathione hydrolase: ggt.
- RX + Glutathione => R-S-Glutathione. RX + Glutathione <=> Halide + R-S-Glutathione (R03522, EC 2.5.1.18). Catalysed by glutathione S-transferase: RC1_1877, gst (RC1_2329), RC1_2897, RC1_3194, gst (RC1_3278), RC1_3430.
- R-S-Glutathione => R-S-Cysteinylglycine + L-Glutamate. R-S-Glutathione + H2O <=> R-S-Cysteinylglycine + L-Glutamate (R03916, EC 2.3.2.2). Catalysed by gamma-glutamyltranspeptidase / glutathione hydrolase: ggt.
- R-S-Cysteinylglycine => S-Substituted L-cysteine + Glycine. R-S-Cysteinylglycine + H2O <=> S-Substituted L-cysteine + Glycine (R04951, EC 3.4.11.1, 3.4.11.2). Catalysed by leucyl aminopeptidase: pepA, pepB; aminopeptidase N: pepN.
- Glutathione <=> Cys-Gly + 5-Oxoproline (R11861, EC 4.3.2.7). Catalysed by glutathione-specific gamma-glutamylcyclotransferase: chaC (RC1_4092).
- Glutathione => Glutathione disulfide. 2 Glutathione + ROOH <=> Glutathione disulfide + H2O + ROH (R12578, EC 1.11.1.27). Catalysed by glutaredoxin/glutathione-dependent peroxiredoxin: RC1_3646.
- NADP+ => NADPH. Isocitrate + NADP+ <=> 2-Oxoglutarate + CO2 + NADPH + H+ (R00267, EC 1.1.1.42). Catalysed by isocitrate dehydrogenase: icd (RC1_0906).
- L-Ornithine => Putrescine. L-Ornithine <=> Putrescine + CO2 (R00670, EC 4.1.1.17). Catalysed by ornithine decarboxylase: ldc (RC1_1357), RC1_1717, ldc (RC1_3009).

## Compounds on the reference map, across all species
NADPH; NADP+; Acetyl-CoA; L-Glutamate; Glycine; Glutathione; Ascorbate; L-Ornithine; L-Cysteine; Glutathione disulfide; Putrescine; L-Amino acid; Spermidine; gamma-L-Glutamyl-L-cysteine; Spermine; RX; Cys-Gly; Cadaverine; 5-Oxoproline; Trypanothione; R-S-Glutathione; Trypanothione disulfide; Bis-gamma-glutamylcystine; (5-L-Glutamyl)-L-amino acid; Dehydroascorbate; S-Substituted L-cysteine; S-Substituted N-acetyl-L-cysteine; R-S-Cysteinylglycine; Glutathionylspermidine; Glutathionylspermine; Bis(glutathionyl)spermine; Bis(glutathionyl)spermine disulfide; Aminopropylcadaverine; Glutathionylaminopropylcadaverine; Homotrypanothione; Homotrypanothione disulfide; Tryparedoxin; Tryparedoxin disulfide

Name of this pathway: Glutathione metabolism - Rhodospirillum centenum
KEGG pathway rce00480
Class: Metabolism > Metabolism of other amino acids

## Modules complete in this genome
- Glutathione biosynthesis, glutamate => glutathione (M00118)

## Related pathways
- Arginine biosynthesis; Alanine, aspartate and glutamate metabolism; Cysteine and methionine metabolism; Taurine and hypotaurine metabolism; Cyanoamino acid metabolism
